Organism: Zea mays Tzi8
Source: MaizeGDB_E2P2_Tzi8 E2P2 pathway table (computationally predicted pathway/genome database)

Reactions in order:
1. GDP-β-L-galactose + α-D-mannose 1-phosphate => GDP-α-D-mannose + β-L-galactose 1-phosphate (EC 2.7.7.69)
   enzyme: GDP-L-galactose/GDP-D-glucose: hexose 1-phosphate guanylyltransferase, encoded by Zm00042ab148890, Zm00042ab276820
   follows step 2
2. GDP-α-D-mannose <=> GDP-β-L-galactose (EC 5.1.3.18)
   enzyme: GDP-mannose 3,5-epimerase, encoded by Zm00042ab049370, Zm00042ab173020

Genes (4): Zm00042ab148890, Zm00042ab276820, Zm00042ab049370, Zm00042ab173020

The pathway described above is: VTC2 cycle

Identifier: PWY4FS-12
Synonyms: GDP-D-mannose biosynthesis
Pathway class: Sugar Degradation
Linked pathways: β-L-galactose 1-phosphate -> L-ascorbate biosynthesis I (L-galactose pathway)
Evidence in the reference record: experimental
References: PMID 17485667

Summary (from the reference record of this pathway):
Ascorbate (vitamin C) is an important antioxidant and an enzyme cofactor. Higher plants and higher animals (but not humans) can synthesize ascorbate. Plants provide the major dietary vitamin C source for humans. The plant ascorbate biosynthesis pathways have only been recently proposed. They differ from what was found in mammals. About the different routes of ascorbate biosynthesis in plants: The existence of alternative routes in plants and the contribution of each route to ascorbate biosynthesis in vivo have been under debate. Wheeler et al originally proposed a so called linear L-galactose pathway (see L-ascorbate biosynthesis I (L-galactose pathway)) that will require PMI (phosphomannose isomerase), PMM (phosphomannomutase) and VTC1 (GDP-D-mannose pyrophosphorylase) among the others [PMID 9620799]. The failure of detecting PMI activity in many plants in the past has prompted the search for alternative routes and the subsequent proposal of the L-gulose pathway (see L-ascorbate biosynthesis II (L-gulose pathway)) [PMID 12954627], VTC2 cycle (depicted here) [PMID 17485667], and extended VTC2 cycle (see extended VTC2 cycle) [PMID 17950389]. However, the recent detection of PMI activity in Arabidopsis, the lower ascorbate contents observed in a PMI silencing line of tobacco, and conversely the higher ascorbate contents obtained in a PMI over-expressing line, and the lower ascorbate levels in the Arabidopsis VTC1 mutants all argue in favor of the linear L-galactose pathway (reviewed in [PMID 18824398]). Another controversial is on VTC2/VTC5. Two activities of VTC2 have been reported, GDP-L-galactose phosphorylase and GDP-L-galactose: hexose-1-P guanylyltransferase. One study suggested the major activity of VTC2 being the guanylyltransferase activity [PMID 17485667], whereas another study suggested phosphorylase being the major activity of VTC2 [PMID 17462988]. The guanylyltransferase activity is critical for the VTC2 cycle and the extended VTC2 cycle. Nonetheless, both activities lead to the formation of L-galactose-1-P, an intermediate in the L-galactose pathway. Arabidopsis double mutants of VTC2/VTC5 are seedling lethal, which can be rescued by supplementation with L-galactose [PMID 17877701]. It demonstrates that the L-galactose pathway is a critical source of ascorbate, at least in Arabidopsis. The extended VTC2 cycle, includes an extra yet unidentified enzyme in comparison with the VTC2 cycle. The putative GDP-D-mannose 2"-epimerase catalyzes the reversible conversion of GDP-D-glucose to GDP-D-mannose. GDP-D-glucose, that can be formed by VTC2, strongly inhibits the GDP-D-mannose 3",5"-epimerase, another enzyme in the VTC2 cycle. Thus, the conversion of the "toxic" GDP-D-glucose by the extended VTC2 cycle puts the pathway in favor over the original VTC2 cycle (reviewed in [PMID 17950389]). In addition, the extended VTC2 cycle can make direct use of D-glucose-1-P which is derived from photosynthesis. The intermediate GDP-sugars in ascorbate biosynthesis are also substrates for cell wall polysaccharides and protein glycosylation.
